Styrene degradation - Rhodococcus gordoniae
KEGG pathway rgor00643
Organism: Rhodococcus gordoniae (Prokaryotes > Bacteria > Actinomycetota > Rhodococcus)
Genes are placed on KEGG's reference pathway by orthology. The organism may not use every step.
Class: Metabolism > Xenobiotics biodegradation and metabolism

Reactions:
- Homogentisate => 4-Maleylacetoacetate. Homogentisate + Oxygen <=> 4-Maleylacetoacetate (R02519, EC 1.13.11.5). Catalysed by homogentisate 1,2-dioxygenase: NMQ04_19205.
- 4-Fumarylacetoacetate => Fumarate + Acetoacetate. Acetoacetate + Fumarate <=> 4-Fumarylacetoacetate + H2O (R01364, EC 3.7.1.2). Catalysed by fumarylacetoacetase: fahA (NMQ04_19195).
- Acrylic acid => Propenoyl-CoA. Acetyl-CoA + Acrylic acid <=> Acetate + Propenoyl-CoA (R05509, EC 2.8.3.12). Catalysed by glutaconate CoA-transferase, subunit A: NMQ04_18645; glutaconate CoA-transferase, subunit B: NMQ04_18650.
- Acrylamide => Acrylic acid. Acrylic acid + Ammonia <=> Acrylamide + H2O (R05551, EC 3.5.1.4). Catalysed by amidase: NMQ04_13270, NMQ04_13755, NMQ04_19150.
- 2-Hydroxy-6-oxoocta-2,4,7-trienoate => Acrylic acid + 2-Hydroxy-2,4-pentadienoate. 2-Hydroxy-6-oxoocta-2,4,7-trienoate + H2O <=> 2-Hydroxy-2,4-pentadienoate + Acrylic acid (R05362, EC 3.7.1.9). Catalysed by 2-hydroxymuconate-semialdehyde hydrolase: NMQ04_17770.
- Phenylacetaldehyde => Phenylacetic acid. Phenylacetaldehyde + NAD+ + H2O <=> Phenylacetic acid + NADH + H+ (R02536, EC 1.2.1.39). Catalysed by phenylacetaldehyde dehydrogenase: NMQ04_21325.
- 2-Phenylacetamide => Phenylacetic acid. 2-Phenylacetamide + H2O <=> Phenylacetic acid + Ammonia (R02540, EC 3.5.1.4). Catalysed by amidase: NMQ04_13270, NMQ04_13755, NMQ04_19150.
